UTP and CTP dephosphorylation I

Organism: Zea mays CML228
Source: MaizeGDB_E2P2_CML228 E2P2 pathway table (computationally predicted pathway/genome database)
The source copy stores no step order; order and directions below are inferred from shared metabolites.

Steps:
1. 2 H2O + UTP => 2 H+ + 2 phosphate + UMP (EC 3.6.1.5; RXN-12199)
   enzyme: apyrase, encoded by Zm00022ab015660, Zm00022ab023390, Zm00022ab041750, Zm00022ab113010, Zm00022ab114200, Zm00022ab114270, Zm00022ab131580, Zm00022ab169770, Zm00022ab183900, Zm00022ab198290, Zm00022ab294730, Zm00022ab328920, Zm00022ab336770, Zm00022ab385450, Zm00022ab411160
2. UMP + H2O => uridine + phosphate (EC 3.1.3.5; RXN-14025)
   enzyme: 5'-nucleotidase, encoded by Zm00022ab059610, Zm00022ab156740, Zm00022ab220980, Zm00022ab308140, Zm00022ab319150, Zm00022ab339810, Zm00022ab367640
3. ATP + UTP + L-glutamine + H2O => 2 H+ + ADP + phosphate + CTP + L-glutamate (EC 6.3.4.2; CTPSYN-RXN)
   enzyme: CTP synthase (glutamine hydrolyzing), encoded by Zm00022ab138530, Zm00022ab159590, Zm00022ab163600, Zm00022ab301600, Zm00022ab349830, Zm00022ab364370, Zm00022ab365520
4. CMP + H2O => cytidine + phosphate (EC 3.1.3.91, 3.1.3.5; RXN-14026)
   enzyme: 7-methylguanosine nucleotidase, encoded by Zm00022ab220980

Genes (29): Zm00022ab015660, Zm00022ab023390, Zm00022ab041750, Zm00022ab113010, Zm00022ab114200, Zm00022ab114270, Zm00022ab131580, Zm00022ab169770, Zm00022ab183900, Zm00022ab198290, Zm00022ab294730, Zm00022ab328920, Zm00022ab336770, Zm00022ab385450, Zm00022ab411160, Zm00022ab059610, Zm00022ab156740, Zm00022ab220980, Zm00022ab308140, Zm00022ab319150, Zm00022ab339810, Zm00022ab367640, Zm00022ab138530, Zm00022ab159590, Zm00022ab163600, Zm00022ab301600, Zm00022ab349830, Zm00022ab364370, Zm00022ab365520

Identifier: PWY-7185
Synonyms: pyrimidine nucleotides dephosphorylation
Pathway class: UTP and CTP Dephosphorylation
Linked pathways: UTP -> superpathway of pyrimidine ribonucleotides de novo biosynthesis
Evidence in the reference record: computational

Summary (from the reference record of this pathway):
General Background The de novo pathway of pyrimidine nucleotide synthesis produces only the uridine ribonucleotide UMP. All other ribo- and deoxyribonucleotides have to be derived from that nucleotide. Neither UMP nor UDP can be directly converted to CMP or CDP, respectively. The only uridine-based nucleotide that can be converted to a cytidine-based nucleotide is the triphosphate form UTP. Thus the conversion of uridine-based nucleotides to cytidine-based nucleotides involves the phosphorylation of the de novo-synthesized UMP to UTP and its conversion to CTP (see UTP and CTP de novo biosynthesis). Since the mono- and diphosphate forms are essential for protein and lipid glycosylation reactions (for example, in compounds such as CDP-glycerol and CMP-3-deoxy-β-D-manno-octulosonate), nucleotide triphosphates need to be dephosphorylated to the mono- and diphosphate forms. There are many enzymes that catalyze phosphorylation, dephosphorylation, and amination of pyrimidine nucleotides, and these enzymes are often restricted to specific taxonomic groups. Thus, several pathway variants exist in MetaCyc to describe these transformations. About This Pathway This pathway is predicted to occur only in eukaryotes and thermophilic bacteria and archaea, since one of its key enzymes, EC 3.6.1.15, nucleoside-triphosphatase, is not present in mesophilic bacteria (note that in this pathway display, the reactions of this enzyme are actually labeled as [EC 3.6.1.5]). This enzyme removes the terminal phosphate group from nucleoside triphosphates, generating the corresponding diphophates. Even though the enzymes EC 6.3.4.2, CTP synthase (glutamine hydrolysing), CTP synthase, and EC 3.1.3.5, 5′-nucleotidase, 5′-nucleotidase, have not been studied in plants at this time, they are predicted to function in them [PMID 16669783].
